MapMan bin: Chromatin organisation > chromatin remodeling complexes > ATPase core components > Rad5/16-like group
Species: Chondrus crispus
Database: MapMan bin assignment (Mercator4 X4, Ensembl Plants 39)
Identifier: 12.4.1.5
Parent bin: Chromatin organisation > chromatin remodeling complexes > ATPase core components
Child terms with annotated genes: Chromatin organisation > chromatin remodeling complexes > ATPase core components > Rad5/16-like group > Rad5 chromatin remodeling factor (1)

Chromatin organisation > chromatin remodeling complexes > ATPase core components > Rad5/16-like group > Rad5 chromatin remodeling factor (1):
- CHC_T00003520001 (hypothetical protein)
